Pathway: Drug metabolism - cytochrome P450 - Ochotona princeps (American pika)
KEGG pathway opi00982
Organism: Ochotona princeps (American pika) (Eukaryotes > Animals > Mammals > Lagomorpha)
The steps and any description are KEGG's general ones. This genome's genes are matched to them by orthology.
Class: Metabolism > Xenobiotics biodegradation and metabolism

Reactions
- Codeine (USP) => Morphine (BAN). Morphine + [Oxidized NADPH---hemoprotein reductase] + Formaldehyde + H2O <=> Codeine + [Reduced NADPH---hemoprotein reductase] + Oxygen (R03697, EC 1.14.14.1). Catalysed by cytochrome P450 family 2 subfamily D6: 101534880.
- Morphine (BAN) => Morphine-3-glucuronide. Morphine + UDP-glucuronate <=> Morphine-3-glucuronide + UDP (R08262, EC 2.4.1.17). Catalysed by glucuronosyltransferase: 101518979, 101519225, 101521271, 101521755, 101525627, 101526359, 101526841, 101527092, 101527508, 101527754, 101528265, 101528508, 101528743, 101533137, 118759004, 118759009.
- Morphine (BAN) => Morphine-6-glucuronide. Morphine + UDP-glucuronate <=> Morphine-6-glucuronide + UDP (R08263, EC 2.4.1.17). Catalysed by glucuronosyltransferase: 101518979, 101519225, 101521271, 101521755, 101525627, 101526359, 101526841, 101527092, 101527508, 101527754, 101528265, 101528508, 101528743, 101533137, 118759004, 118759009.
- Codeine (USP) => Codeine-6-glucuronide. UDP-glucuronate + Codeine <=> UDP + Codeine-6-glucuronide (R08261, EC 2.4.1.17). Catalysed by glucuronosyltransferase: 101518979, 101519225, 101521271, 101521755, 101525627, 101526359, 101526841, 101527092, 101527508, 101527754, 101528265, 101528508, 101528743, 101533137, 118759004, 118759009.
- Tamoxifen (INN) => Tamoxifen N-oxide. Tamoxifen + Oxygen + NADPH + H+ <=> Tamoxifen N-oxide + NADP+ + H2O (R08266, EC 1.14.13.8). Catalysed by dimethylaniline monooxygenase (N-oxide forming) / hypotaurine monooxygenase: FMO5 (101520083), FMO2 (101524061), FMO4 (101524289), FMO3 (101525721), FMO1 (101525962), 101526666, 101526903.
- Tamoxifen (INN) => Hydroxytamoxifen. Tamoxifen + NADPH + Oxygen + H+ <=> Hydroxytamoxifen + NADP+ + H2O (R08267, EC 1.14.14.1). Catalysed by cytochrome P450 family 2 subfamily D6: 101534880.
- N-Desmethyltamoxifen => Endoxifen. N-Desmethyltamoxifen + NADPH + Oxygen + H+ <=> Endoxifen + NADP+ + H2O (R08270, EC 1.14.14.1). Catalysed by cytochrome P450 family 2 subfamily D6: 101534880.
- Aldophosphamide => 4-Glutathionyl cyclophosphamide. Aldophosphamide + Glutathione <=> 4-Glutathionyl cyclophosphamide + H2O (R08280, EC 2.5.1.18). Catalysed by glutathione S-transferase: MGST2 (101516998), 101520678, GSTM3 (101522707), 101522940, 101523672, MGST3 (101524017), GSTM4 (101524307), MGST1 (101527080), 101531328, 101531527, 101531637, 101531717, 101531866, 101531950, GSTO1 (101531952), 101532277, 101532518, 101532588, 101533070, 101534648, 105941642; prostaglandin-H2 D-isomerase / glutathione transferase: HPGDS (101519374); glutathione S-transferase kappa 1: 101527746, 101528001; glutathione S-transferase P: GSTP1 (101536139).
- Aldophosphamide => Alcophosphamide. Aldophosphamide + NADH + H+ <=> Alcophosphamide + NAD+ (R08281, EC 1.1.1.1). Catalysed by alcohol dehydrogenase 4: 101516927.
- Aldophosphamide => Carboxyphosphamide. Aldophosphamide + NAD+ + H2O <=> Carboxyphosphamide + NADH + H+ (R08282, EC 1.2.1.5). Catalysed by aldehyde dehydrogenase (NAD(P)+): 101528917, ALDH3B1 (101529412).
- Aldophosphamide => Carboxyphosphamide. Aldophosphamide + NADP+ + H2O <=> Carboxyphosphamide + NADPH + H+ (R08283, EC 1.2.1.5). Catalysed by aldehyde dehydrogenase (NAD(P)+): 101528917, ALDH3B1.
- Felbamate (USPINN) => p-Hydroxyfelbamate. Felbamate + NADPH + H+ + Oxygen <=> p-Hydroxyfelbamate + NADP+ + H2O (R08303, EC 1.14.14.-). Catalysed by cytochrome P450 family 2 subfamily E1: 101532509.
- Felbamate (USPINN) => 2-Hydroxyfelbamate. Felbamate + NADPH + H+ + Oxygen <=> 2-Hydroxyfelbamate + NADP+ + H2O (R08304, EC 1.14.14.-). Catalysed by cytochrome P450 family 2 subfamily E1: 101532509.
- 2-Phenyl-1,3-propanediol monocarbamate => 3-Carbamoyl-2-phenylpropionaldehyde. 2-Phenyl-1,3-propanediol monocarbamate + NAD+ <=> 3-Carbamoyl-2-phenylpropionaldehyde + NADH + H+ (R08306, EC 1.1.1.1). Catalysed by alcohol dehydrogenase 4: 101516927.
- 3-Carbamoyl-2-phenylpropionaldehyde => 3-Carbamoyl-2-phenylpropionic acid. 3-Carbamoyl-2-phenylpropionaldehyde + NAD+ + H2O <=> 3-Carbamoyl-2-phenylpropionic acid + NADH + H+ (R08307, EC 1.2.1.5). Catalysed by aldehyde dehydrogenase (NAD(P)+): 101528917, ALDH3B1.
- 4-Hydroxy-5-phenyltetrahydro-1,3-oxazin-2-one => 5-Phenyl-1,3-oxazinane-2,4-dione. 4-Hydroxy-5-phenyltetrahydro-1,3-oxazin-2-one + NAD+ <=> 5-Phenyl-1,3-oxazinane-2,4-dione + NADH + H+ (R08310, EC 1.1.1.1). Catalysed by alcohol dehydrogenase 4: 101516927.
- Citalopram (USP/INN) => Demethylcitalopram. Citalopram <=> Demethylcitalopram (R08343, EC 1.14.14.1). Catalysed by cytochrome P450 family 2 subfamily D6: 101534880.
- Demethylcitalopram <=> Didemethylcitalopram (R08345, EC 1.14.14.1). Catalysed by cytochrome P450 family 2 subfamily D6: 101534880.
- Didemethylcitalopram => Citalopram aldehyde. Didemethylcitalopram + H2O + Oxygen <=> Citalopram aldehyde + Ammonia + Hydrogen peroxide (R08348, EC 1.4.3.4). Catalysed by monoamine oxidase: MAOA (101517490), MAOB (101517738).
- Citalopram aldehyde => Citalopram propionic acid. Citalopram aldehyde + H2O + Oxygen <=> Citalopram propionic acid + Hydrogen peroxide (R08349, EC 1.2.3.1). Catalysed by aldehyde oxidase: 101522091, 101522599, 101522842, AOX1 (101522997).
- Demethylcitalopram => Citalopram aldehyde. Demethylcitalopram + Oxygen + H2O <=> Citalopram aldehyde + Methylamine + Hydrogen peroxide (R08347, EC 1.4.3.4). Catalysed by monoamine oxidase: MAOA, MAOB.
- Citalopram (USP/INN) => Citalopram N-oxide. Citalopram <=> Citalopram N-oxide (R08344, EC 1.14.14.1). Catalysed by cytochrome P450 family 2 subfamily D6: 101534880.
- Citalopram (USP/INN) => Citalopram aldehyde. Citalopram + Oxygen + H2O <=> Citalopram aldehyde + Dimethylamine + Hydrogen peroxide (R08346, EC 1.4.3.4). Catalysed by monoamine oxidase: MAOA, MAOB.
